Organism: Histidinibacterium aquaticum. Proteins placed by automatic annotation (unreviewed entries).

Sub-pathway: N(2)-acetyl-L-ornithine from L-glutamate
Step 1 of 4: amino-acid N-acetyltransferase (EC 2.3.1.1); glutamate N-acetyltransferase (EC 2.3.1.35). Genes: argJ (F3S47_14185, A0A5J5GF86)
  L-glutamate + acetyl-CoA = N-acetyl-L-glutamate + CoA + H(+) [RHEA:24292]
  N(2)-acetyl-L-ornithine + L-glutamate = N-acetyl-L-glutamate + L-ornithine [RHEA:15349]
Step 2 of 4: acetylglutamate kinase (EC 2.7.2.8). Genes: argB (F3S47_05175, A0A5J5GRA7)
  N-acetyl-L-glutamate + ATP = N-acetyl-L-glutamyl 5-phosphate + ADP [RHEA:14629]
Step 3 of 4: N-acetyl-gamma-glutamyl-phosphate reductase (EC 1.2.1.38). Genes: argC (F3S47_07040, A0A5J5GL06)
  N-acetyl-L-glutamate 5-semialdehyde + phosphate + NADP(+) = N-acetyl-L-glutamyl 5-phosphate + NADPH + H(+) [RHEA:21588]
Step 4 of 4: acetylornithine transaminase (EC 2.6.1.11). Genes: argD (F3S47_10775, A0A5J5GIA7)
  N(2)-acetyl-L-ornithine + 2-oxoglutarate = N-acetyl-L-glutamate 5-semialdehyde + L-glutamate [RHEA:18049]

Sub-pathway: carbamoyl phosphate from bicarbonate
Step 1 of 1: carbamoyl-phosphate synthase (glutamine-hydrolyzing) (EC 6.3.5.5). Genes: carA (F3S47_02390, A0A5J5GQT6)
  hydrogencarbonate + L-glutamine + 2 ATP + H2O = carbamoyl phosphate + L-glutamate + 2 ADP + phosphate + 2 H(+) [RHEA:18633]
  L-glutamine + H2O = L-glutamate + NH4(+) [RHEA:15889]
Step 1 of 1: carbamoyl-phosphate synthase (glutamine-hydrolyzing) (EC 6.3.5.5); carbamoyl-phosphate synthase (ammonia) (EC 6.3.4.16). Genes: carB (F3S47_12040, A0A5J5GJ89)
  hydrogencarbonate + L-glutamine + 2 ATP + H2O = carbamoyl phosphate + L-glutamate + 2 ADP + phosphate + 2 H(+) [RHEA:18633]
  hydrogencarbonate + NH4(+) + 2 ATP = carbamoyl phosphate + 2 ADP + phosphate + 2 H(+) [RHEA:18029]

Sub-pathway: L-arginine from L-ornithine and carbamoyl phosphate
Step 2 of 3: argininosuccinate synthase (EC 6.3.4.5). Genes: argG (F3S47_14040, A0A5J5GF82)
  L-citrulline + L-aspartate + ATP = 2-(N(omega)-L-arginino)succinate + AMP + diphosphate + H(+) [RHEA:10932]
Step 3 of 3: argininosuccinate lyase (EC 4.3.2.1). Genes: argH (F3S47_04680, A0A5J5GQS8)
  2-(N(omega)-L-arginino)succinate = fumarate + L-arginine [RHEA:24020]

Pathway: L-arginine biosynthesis (amino-acid biosynthesis) in Histidinibacterium aquaticum.
